Organism: Methylacidimicrobium AP8, genome GCF_903064525.1 (Verrucomicrobiota); 3 of 11 orthologous groups of one pathway present.

- Gdh, Glucose 1-dehydrogenase (COG1063; EC 1.1.1.47): MTHMO_RS00205 (WP_202212992.1, 349 aa)
  (1) D-glucose + NADP(+) = D-glucono-1,5-lactone + NADPH + H(+). (2) D-glucose + NAD(+) = D-glucono-1,5-lactone + NADH + H(+)
- CutA, Glyceraldehyde dehydrogenase large chain (COG1529; EC 1.2.99.8): MTHMO_RS01865 (WP_202213276.1, 157 aa), MTHMO_RS01880 (WP_202213278.1, 405 aa)
  D-glyceraldehyde + A + H2O = (R)-glycerate + AH2 + H(+)
- CutC, Glyceraldehyde dehydrogenase small chain (COG2080; EC 1.2.99.8): MTHMO_RS01860 (WP_202214804.1, 147 aa)
  D-glyceraldehyde + A + H2O = (R)-glycerate + AH2 + H(+)
Not found in this genome: Gld (COG2303), Gnl (COG3386), GntK (COG3265), GntF (COG1070), Gad (COG4948), CutB (COG1319), GckA (COG2379), GarK (COG1929)

Pathway or system: Non-phosphorylated Entner-Doudoroff pathway.
